MapMan bin: Coenzyme metabolism > prenylquinone biosynthesis > accessory protein activities > accessory protein (COQ9)
Species: Quercus lobata
Database: MapMan bin assignment (PLAZA 5.0)
Identifier: 7.8.5.3
Parent bin: Coenzyme metabolism > prenylquinone biosynthesis > accessory protein activities

Genes assigned to this bin (1):
- LOC115966241 (ubiquinone biosynthesis COQ9-like protein)
